A KEGG organism pathway
Organism: Staphylococcus delphini (Prokaryotes > Bacteria > Bacilli > Staphylococcus)
Genes are placed on KEGG's reference pathway by orthology. The organism may not use every step.

[Reactions]
- Phenylpyruvate <=> L-Phenylalanine. L-Phenylalanine + 2-Oxoglutarate <=> Phenylpyruvate + L-Glutamate (R00694, EC 2.6.1.9). Catalysed by histidinol-phosphate aminotransferase: hisC_2 (NCTC12225_02240), hisC_1 (NCTC12225_00298).
- D-Phenylalanine <=> Phenylpyruvate. D-Phenylalanine + 2-Oxoglutarate <=> Phenylpyruvate + D-Glutamate (R01582, EC 2.6.1.21). Catalysed by D-alanine transaminase: dat (NCTC12225_01249).
- L-Phenylalanine => Phenethylamine. L-Phenylalanine <=> Phenethylamine + CO2 (R00699, EC 4.1.1.28). Catalysed by aromatic-L-amino-acid/L-tryptophan decarboxylase: ddc (NCTC12225_00163).

Name of this pathway: Phenylalanine metabolism - Staphylococcus delphini
KEGG pathway sdp00360
Class: Metabolism > Amino acid metabolism
